AGORA2 Kocuria rhizophila P7 4: Cholesterol metabolism
Organism: Kocuria rhizophila P7 4
4 reactions and 6 genes.
Reactions are grouped by the subsystem they have in other AGORA2 strains.

reaction | equation | compartment | EC | gene rule | PMID
Dimethylallyltranstransferase | Dimethylallyl diphosphate + Isopentenyl diphosphate -> Geranyl diphosphate + Diphosphate | cytoplasm | 2.5.1.1 | (GGK_RS0109640 or GGK_RS0112405) and unknown genes | -
Geranyltranstransferase | Geranyl diphosphate + Isopentenyl diphosphate -> Farnesyl diphosphate + Diphosphate | cytoplasm | 2.5.1.10 | GGK_RS0112040 or unknown genes and (GGK_RS0112405 or GGK_RS0109640) and unknown gene) | -
Farnesyltranstransferase | Farnesyl diphosphate + Isopentenyl diphosphate -> 2-trans,6-trans,10-trans-geranylgeranyl diphosphate(3-) + Diphosphate | cytoplasm | 2.5.1.29 | GGK_RS0112040 or GGK_RS0112405 or GGK_RS0109640 or OG312_RS04560 or GGK_RS0112410 | -
Squalene epoxidase (nad[c]) | H+ + NADH + O2 + squalene -> (S)-2,3-epoxysqualene + H2O + NAD+ | cytoplasm | - | OG312_RS06170 | -